A KEGG organism pathway
Organism: Camellia sinensis (tea plant) (Eukaryotes > Plants > Eudicots > Tea family)
Derived from the reference map by orthology, which does not show that the pathway is active here.

Reaction sequence 1:
1) L-Ornithine <=> L-Glutamate 5-semialdehyde. L-Ornithine + 2-Oxoglutarate <=> L-Glutamate 5-semialdehyde + L-Glutamate (R00667, EC 2.6.1.13). Catalysed by ornithine--oxo-acid transaminase: 114276511, 114291122, 114294609.
2) L-Glutamate 5-semialdehyde <=> (S)-1-Pyrroline-5-carboxylate. L-Glutamate 5-semialdehyde <=> (S)-1-Pyrroline-5-carboxylate + H2O (R03314). Non-enzymatic.
3) (S)-1-Pyrroline-5-carboxylate <=> L-Proline. L-Proline + NAD+ <=> (S)-1-Pyrroline-5-carboxylate + NADH + H+ (R01248, EC 1.5.1.2). Catalysed by pyrroline-5-carboxylate reductase: 114261261, 114276844, 114285694, P5CR (114312318). Alternatively: L-Proline + NADP+ <=> (S)-1-Pyrroline-5-carboxylate + NADPH + H+ (R01251, EC 1.5.1.2). Catalysed by pyrroline-5-carboxylate reductase: 114261261, 114276844, 114285694, P5CR.
4) L-Proline => (S)-1-Pyrroline-5-carboxylate. L-Proline + Quinone <=> (S)-1-Pyrroline-5-carboxylate + Hydroquinone (R01253, EC 1.5.5.2). Catalysed by proline dehydrogenase: 114307834, 114311057.

Reaction sequence 2:
1) L-Glutamate => L-Glutamyl 5-phosphate. ATP + L-Glutamate <=> ADP + L-Glutamyl 5-phosphate (R00239, EC 2.7.2.11). Catalysed by delta-1-pyrroline-5-carboxylate synthetase: 114268389, 114297402.
2) L-Glutamyl 5-phosphate => L-Glutamate 5-semialdehyde. L-Glutamate 5-semialdehyde + Orthophosphate + NADP+ <=> L-Glutamyl 5-phosphate + NADPH + H+ (R03313, EC 1.2.1.41). Catalysed by delta-1-pyrroline-5-carboxylate synthetase: 114268389, 114297402.
3) L-Glutamate 5-semialdehyde <=> (S)-1-Pyrroline-5-carboxylate. L-Glutamate 5-semialdehyde <=> (S)-1-Pyrroline-5-carboxylate + H2O (R03314). Non-enzymatic.
4) (S)-1-Pyrroline-5-carboxylate <=> L-Proline. Reaction R01251 (114261261, 114276844, 114285694, P5CR), as in step 3 of reaction sequence 1.

Reaction sequence 3:
1) L-Arginine => L-Ornithine. L-Arginine + H2O <=> L-Ornithine + Urea (R00551, EC 3.5.3.1). Catalysed by arginase: 114305555, 114313679.
2) L-Ornithine => Putrescine. L-Ornithine <=> Putrescine + CO2 (R00670, EC 4.1.1.17). Catalysed by ornithine decarboxylase: 114260176, 114265211, 114296037.

Reaction sequence 4 (genes listed for only part of it):
1) L-Arginine => Agmatine. L-Arginine <=> Agmatine + CO2 (R00566, EC 4.1.1.19). Catalysed by arginine decarboxylase: ADC1 (114303664), 114319809.
2) Agmatine => Putrescine. Reaction R01157. No gene is listed for this step.
3) New starting compound: S-Adenosyl-L-methionine => S-Adenosylmethioninamine. S-Adenosyl-L-methionine + H+ <=> S-Adenosylmethioninamine + CO2 (R00178, EC 4.1.1.50). Catalysed by S-adenosylmethionine decarboxylase: 114263252, BUD2 (114268499), 114274750, 114275186, 114307836, 114311059.
4) S-Adenosylmethioninamine + Putrescine => Spermidine. S-Adenosylmethioninamine + Putrescine <=> 5'-Methylthioadenosine + Spermidine (R01920, EC 2.5.1.16). Catalysed by spermidine synthase: 114261286, SPDS1 (114274457), 114285756, 114296500, 114298543, 114320283.

Further reactions:
  N4-Acetylaminobutanal => 4-Acetamidobutanoate. N4-Acetylaminobutanal + NAD+ + H2O <=> 4-Acetamidobutanoate + NADH + H+ (R05050, EC 1.2.1.3). Catalysed by aldehyde dehydrogenase (NAD+): 114262334, ALDH22A1 (114264460), ALDH3F1 (114264818), 114265516, 114267533, 114280942, 114288457, 114290431, 114298736, 114318501; aldehyde dehydrogenase family 7 member A1: ALDH7B4 (114307188).
  L-Glutamate 5-semialdehyde => L-Glutamate. L-Glutamate 5-semialdehyde + NADP+ + H2O <=> L-Glutamate + NADPH + H+ (R13148, EC 1.2.1.88). Catalysed by 1-pyrroline-5-carboxylate dehydrogenase: ALDH12A1 (114318330).
  L-Arginine => N(omega)-Hydroxyarginine. L-Arginine + Oxygen + NADPH + H+ <=> N(omega)-Hydroxyarginine + NADP+ + H2O (R00558, EC 1.14.13.39). Catalysed by nitric oxide-associated protein 1, plant: NOA1 (114302122).
  N(omega)-Hydroxyarginine => Nitric oxide. NADPH + 2 N(omega)-Hydroxyarginine + 2 Oxygen + H+ <=> NADP+ + 2 Nitric oxide + 2 L-Citrulline + 2 H2O (R00111, EC 1.14.13.39). Catalysed by nitric oxide-associated protein 1, plant: NOA1.
  4-Guanidinobutanamide => 4-Guanidinobutanoate. 4-Guanidinobutanamide + H2O <=> 4-Guanidinobutanoate + Ammonia (R03180, EC 3.5.1.4). Catalysed by amidase: 114274805, 114298567, AMI1 (114298569), 114318073, 114320685, 114320691, 114322065.
  Agmatine => N-Carbamoylputrescine. Agmatine + H2O <=> N-Carbamoylputrescine + Ammonia (R01416, EC 3.5.3.12). Catalysed by agmatine deiminase: 114277022, 114306956, EMB1873 (114307001), 114318161.
  N-Carbamoylputrescine => Putrescine. N-Carbamoylputrescine + H2O <=> Putrescine + CO2 + Ammonia (R01152, EC 3.5.1.53). Catalysed by N-carbamoylputrescine amidase: 114256952, NLP1 (114261214), 114277770.
  4-Aminobutyraldehyde => 4-Aminobutanoate. 4-Aminobutyraldehyde + NADP+ + H2O <=> 4-Aminobutanoate + NADPH + H+ (R01986, EC 1.2.1.3). Catalysed by aldehyde dehydrogenase (NAD+): 114262334, ALDH22A1, ALDH3F1, 114265516, 114267533, 114280942, 114288457, 114290431, 114298736, 114318501; aldehyde dehydrogenase family 7 member A1: ALDH7B4.
  4-Aminobutyraldehyde => 4-Aminobutanoate. 4-Aminobutyraldehyde + NAD+ + H2O <=> 4-Aminobutanoate + NADH + H+ (R02549, EC 1.2.1.3). Catalysed by aldehyde dehydrogenase (NAD+): 114262334, ALDH22A1, ALDH3F1, 114265516, 114267533, 114280942, 114288457, 114290431, 114298736, 114318501; aldehyde dehydrogenase family 7 member A1: ALDH7B4.
  Spermidine => 4-Aminobutyraldehyde. Spermidine + Oxygen + H2O <=> 1,3-Diaminopropane + 4-Aminobutyraldehyde + Hydrogen peroxide (R01914, EC 1.5.3.14). Catalysed by polyamine oxidase: PAO1 (114302195).
  Spermine => Spermidine. Spermine + Oxygen + H2O <=> Spermidine + 3-Aminopropanal + Hydrogen peroxide (R09076, EC 1.5.3.16, 1.5.3.17). Catalysed by spermine oxidase: PAO5 (114273252), 114285088; polyamine oxidase: PAO1; polyamine oxidase: PAO4 (114294840), PAO2 (114318666).
  Spermidine => Putrescine. Spermidine + Oxygen + H2O <=> Putrescine + 3-Aminopropanal + Hydrogen peroxide (R09077, EC 1.5.3.17). Catalysed by polyamine oxidase: PAO4, PAO2.
  L-Glutamate 5-semialdehyde => L-Glutamate. L-Glutamate 5-semialdehyde + NAD+ + H2O <=> L-Glutamate + NADH + H+ (R00245, EC 1.2.1.88). Catalysed by 1-pyrroline-5-carboxylate dehydrogenase: ALDH12A1.
  (S)-1-Pyrroline-5-carboxylate => L-Glutamate. (S)-1-Pyrroline-5-carboxylate + NAD+ + 2 H2O <=> L-Glutamate + NADH + H+ (R00707, EC 1.2.1.88). Catalysed by 1-pyrroline-5-carboxylate dehydrogenase: ALDH12A1.
  L-Proline => Hydroxyproline. L-Proline + 2-Oxoglutarate + Oxygen <=> Hydroxyproline + Succinate + CO2 (R01252, EC 1.14.11.2). Catalysed by prolyl 4-hydroxylase: 114263628, 114277368, 114277572, 114278182, 114278266, 114296782, 114305343, 114316015, 114319042, 114320768, 114321535.
  L-1-Pyrroline-3-hydroxy-5-carboxylate => Hydroxyproline. Hydroxyproline + NAD+ <=> L-1-Pyrroline-3-hydroxy-5-carboxylate + NADH + H+ (R03291, EC 1.5.1.2). Catalysed by pyrroline-5-carboxylate reductase: 114261261, 114276844, 114285694, P5CR.
  L-1-Pyrroline-3-hydroxy-5-carboxylate => Hydroxyproline. Hydroxyproline + NADP+ <=> L-1-Pyrroline-3-hydroxy-5-carboxylate + NADPH + H+ (R03293, EC 1.5.1.2). Catalysed by pyrroline-5-carboxylate reductase: 114261261, 114276844, 114285694, P5CR.
  L-4-Hydroxyglutamate semialdehyde => L-erythro-4-Hydroxyglutamate. L-erythro-4-Hydroxyglutamate + NADH + H+ <=> L-4-Hydroxyglutamate semialdehyde + NAD+ + H2O (R05051, EC 1.2.1.88). Catalysed by 1-pyrroline-5-carboxylate dehydrogenase: ALDH12A1.
  L-erythro-4-Hydroxyglutamate => (4R)-4-Hydroxy-2-oxoglutarate. L-erythro-4-Hydroxyglutamate + 2-Oxoglutarate <=> (4R)-4-Hydroxy-2-oxoglutarate + L-Glutamate (R05052, EC 2.6.1.1). Catalysed by aspartate aminotransferase, chloroplastic: ASP5 (114292082); aspartate aminotransferase, cytoplasmic: ASP3 (114321793); aspartate aminotransferase, mitochondrial: ASP1 (114259858), 114272362.
  L-1-Pyrroline-3-hydroxy-5-carboxylate => L-erythro-4-Hydroxyglutamate. L-1-Pyrroline-3-hydroxy-5-carboxylate + NAD+ + 2 H2O <=> L-erythro-4-Hydroxyglutamate + NADH + H+ (R04444, EC 1.2.1.88). Catalysed by 1-pyrroline-5-carboxylate dehydrogenase: ALDH12A1.
  L-1-Pyrroline-3-hydroxy-5-carboxylate => L-erythro-4-Hydroxyglutamate. L-1-Pyrroline-3-hydroxy-5-carboxylate + NADP+ + 2 H2O <=> L-erythro-4-Hydroxyglutamate + NADPH + H+ (R04445, EC 1.2.1.88). Catalysed by 1-pyrroline-5-carboxylate dehydrogenase: ALDH12A1.
  D-Proline => 1-Pyrroline-2-carboxylate. D-Proline + Oxygen <=> 1-Pyrroline-2-carboxylate + Hydrogen peroxide (R02894, EC 1.4.3.3). Catalysed by D-amino-acid oxidase: 114269952.
  Peptide => L-Proline. Peptide + H2O <=> L-Proline + Peptide (R00135, EC 3.4.11.5). Catalysed by proline iminopeptidase: 114279324, 114323320.

Compounds on the reference map, across all species:
Peptide; S-Adenosyl-L-methionine; Pyruvate; L-Glutamate; Glyoxylate; L-Arginine; L-Ornithine; Urea; Putrescine; L-Proline; Agmatine; Sarcosine; p-Coumaroyl-CoA; Creatine; Spermidine; 4-Aminobutanoate; Feruloyl-CoA; 5-Aminopentanoate; N-Carbamoylputrescine; L-Aspartate 4-semialdehyde; Nitric oxide; 4-Aminobutyraldehyde; Guanidinoacetate; Spermine; D-Proline; Creatinine; Homocarnosine; 1,3-Diaminopropane; 4-Guanidinobutanoate; N-Carbamoylsarcosine; 5-Amino-2-oxopentanoic acid; S-Adenosylmethioninamine; Hydroxyproline; L-Glutamate 5-semialdehyde; N-Acetyl-L-glutamate 5-semialdehyde; Nopaline; Phosphocreatine; N-Methylhydantoin; 4-Guanidinobutanal; N-Acetylputrescine; 4-Acetamidobutanoate; 4-Guanidinobutanamide; Phosphoguanidinoacetate; L-Glutamyl 5-phosphate; N2-Succinyl-L-arginine; Norspermidine; N2-Succinyl-L-ornithine; 1-Pyrroline-2-carboxylate; 5-Guanidino-2-oxopentanoate; (S)-1-Pyrroline-5-carboxylate; Octopine; L-1-Pyrroline-3-hydroxy-5-carboxylate; trans-3-Hydroxy-L-proline; N-Succinyl-L-glutamate; N-Succinyl-L-glutamate 5-semialdehyde; N(omega)-Hydroxyarginine; N4-Acetylaminobutanal; L-4-Hydroxyglutamate semialdehyde; L-Arginine phosphate; (4R)-4-Hydroxy-2-oxoglutarate; L-erythro-4-Hydroxyglutamate; Feruloylputrescine; gamma-L-Glutamylputrescine; gamma-Glutamyl-gamma-aminobutyraldehyde; 4-(L-gamma-Glutamylamino)butanoate; Carboxyspermidine; Carboxynorspermidine; p-Coumaroylputrescine; cis-3-Hydroxy-L-proline; N1-(3-Aminopropyl)agmatine; N1-[(S)-3-amino-3-carboxypropyl]agmatine

The pathway described above: Arginine and proline metabolism - Camellia sinensis (tea plant)
KEGG pathway csin00330
Class: Metabolism > Amino acid metabolism

Modules complete in this genome:
  Polyamine biosynthesis, arginine => ornithine => putrescine (M00134)
  Proline biosynthesis, glutamate => proline (M00015)
  Proline degradation, proline => glutamate (M00970)
  Proline metabolism (M00972)

Related pathways:
  Citrate cycle (TCA cycle); Arginine biosynthesis; Alanine, aspartate and glutamate metabolism; Glycine, serine and threonine metabolism; Cysteine and methionine metabolism; Lysine degradation; beta-Alanine metabolism; D-Amino acid metabolism; Glutathione metabolism; Glyoxylate and dicarboxylate metabolism; Butanoate metabolism; Pantothenate and CoA biosynthesis; Tropane, piperidine and pyridine alkaloid biosynthesis
